Organism: Ananas comosus
Source: PineappleCyc enzyme list, placed on PMN pathways by enzyme name (computationally predicted pathway/genome database)
The source copy stores no step order; order and directions below are inferred from shared metabolites.

Reactions in order:
1. GDP-β-L-gulose <=> GDP-α-D-mannose (EC 5.1.3)
   no enzyme is linked to this step in the database
2. GDP-α-D-mannose <=> GDP-β-L-galactose (EC 5.1.3.18)
   enzyme: GDP-D-mannose:GDP-L-gulose epimerase, encoded by Aco000210, Aco004224

Genes (2): Aco000210, Aco004224

This is the pathway GDP-L-galactose biosynthesis

Identifier: PWY-5115
Pathway class: GDP-sugar Biosynthesis
Linked pathways: GDP-α-D-mannose -> GDP-mannose biosynthesis; GDP-β-L-galactose -> L-ascorbate biosynthesis I (L-galactose pathway)
Evidence in the reference record: computational

Summary (from the reference record of this pathway):
General Information: GDP-L-galactose is a nucleotide-sugar that is used as biosynthetic precursor of L-galactosyl residues in polysaccharides and oligosaccharides in plants [PMID 15134748, 14991405]. The L-galactosyl residues of cell wall polysaccharides, as well as those of glycoproteins only represent relatively minor components of those compounds, which helps explain the relative scarcity of information available concerning their biosynthesis. Importantly, GDP-L-galactose is also used in L-ascorbate biosynthesis I (L-galactose pathway) in plants. Enzymatic steps: The key enzyme for the conversion of GDP-D-mannose to GDP-L-galactose is the bifunctional GDP-D-mannose 3",5"-epimerase (GME) which catalyzes the reversible, dual epimerization of GDP-D-mannose into both GDP-L-galactose and GDP-L-gulose [PMID 12954627, 16413588].
